A KEGG organism pathway
Organism: Enterococcus faecium Aus0085 (Prokaryotes > Bacteria > Bacilli > Enterococcus)
Genes are placed on KEGG's reference pathway by orthology. The organism may not use every step.

Reaction sequence 1
Step 1: Dimethylallyl diphosphate + Isopentenyl diphosphate => Geranyl diphosphate. Dimethylallyl diphosphate + Isopentenyl diphosphate <=> Diphosphate + Geranyl diphosphate (R01658, EC 2.5.1.1). Catalysed by geranylgeranyl diphosphate synthase, type II: EFAU085_00824.
Step 2: Geranyl diphosphate + Isopentenyl diphosphate => trans,trans-Farnesyl diphosphate. Geranyl diphosphate + Isopentenyl diphosphate <=> Diphosphate + trans,trans-Farnesyl diphosphate (R02003, EC 2.5.1.10). Catalysed by geranylgeranyl diphosphate synthase, type II: EFAU085_00824.
Step 3: trans,trans-Farnesyl diphosphate + Isopentenyl diphosphate => Geranylgeranyl diphosphate. trans,trans-Farnesyl diphosphate + Isopentenyl diphosphate <=> Diphosphate + Geranylgeranyl diphosphate (R02061, EC 2.5.1.29). Catalysed by geranylgeranyl diphosphate synthase, type II: EFAU085_00824.

Reaction sequence 2 (genes listed for only part of it)
Step 1: Acetyl-CoA <=> Acetoacetyl-CoA. Reaction R00238. No gene is listed for this step.
Step 2: Acetoacetyl-CoA + Acetyl-CoA => (S)-3-Hydroxy-3-methylglutaryl-CoA. (S)-3-Hydroxy-3-methylglutaryl-CoA + CoA <=> Acetyl-CoA + H2O + Acetoacetyl-CoA (R01978, EC 2.3.3.10). Catalysed by hydroxymethylglutaryl-CoA synthase: EFAU085_01097.
Step 3: (S)-3-Hydroxy-3-methylglutaryl-CoA => (R)-Mevalonate. Reaction R02082. No gene is listed for this step.
Step 4: (R)-Mevalonate => (R)-5-Phosphomevalonate. ATP + (R)-Mevalonate <=> ADP + (R)-5-Phosphomevalonate (R02245, EC 2.7.1.36). Catalysed by mevalonate kinase: EFAU085_00218.
Step 5: (R)-5-Phosphomevalonate => (R)-5-Diphosphomevalonate. ATP + (R)-5-Phosphomevalonate <=> ADP + (R)-5-Diphosphomevalonate (R03245, EC 2.7.4.2). Catalysed by phosphomevalonate kinase: EFAU085_00216.
Step 6: (R)-5-Diphosphomevalonate => Isopentenyl diphosphate. ATP + (R)-5-Diphosphomevalonate <=> ADP + Orthophosphate + Isopentenyl diphosphate + CO2 (R01121, EC 4.1.1.33). Catalysed by diphosphomevalonate decarboxylase: EFAU085_00217.
Step 7: Isopentenyl diphosphate <=> Dimethylallyl diphosphate (R01123, EC 5.3.3.2). Catalysed by isopentenyl-diphosphate Delta-isomerase: EFAU085_00215.

Further reactions
* (S)-3-Hydroxy-3-methylglutaryl-CoA <=> (R)-Mevalonate. (R)-Mevalonate + CoA + 2 NAD+ <=> (S)-3-Hydroxy-3-methylglutaryl-CoA + 2 NADH + 2 H+ (R02081, EC 1.1.1.88). Catalysed by hydroxymethylglutaryl-CoA reductase: EFAU085_01098.
* D-Glyceraldehyde 3-phosphate + Pyruvate <=> 1-Deoxy-D-xylulose 5-phosphate. Pyruvate + D-Glyceraldehyde 3-phosphate <=> 1-Deoxy-D-xylulose 5-phosphate + CO2 (R05636, EC 2.2.1.7). Catalysed by 1-deoxy-D-xylulose-5-phosphate synthase: EFAU085_01487.
* 4-(Cytidine 5'-diphospho)-2-C-methyl-D-erythritol => 2-Phospho-4-(cytidine 5'-diphospho)-2-C-methyl-D-erythritol. 4-(Cytidine 5'-diphospho)-2-C-methyl-D-erythritol + ATP <=> 2-Phospho-4-(cytidine 5'-diphospho)-2-C-methyl-D-erythritol + ADP (R05634, EC 2.7.1.148). Catalysed by 4-diphosphocytidyl-2-C-methyl-D-erythritol kinase: ispE (EFAU085_02723).
* trans,trans-Farnesyl diphosphate => di-trans,poly-cis-Undecaprenyl diphosphate. trans,trans-Farnesyl diphosphate + 8 Isopentenyl diphosphate <=> di-trans,poly-cis-Undecaprenyl diphosphate + 8 Diphosphate (R06447, EC 2.5.1.31). Catalysed by undecaprenyl diphosphate synthase: uppS (EFAU085_01748).

This pathway is Terpenoid backbone biosynthesis - Enterococcus faecium Aus0085.
KEGG pathway efau00900
Class: Metabolism > Metabolism of terpenoids and polyketides

Modules complete in this genome
* C10-C20 isoprenoid biosynthesis, bacteria (M00364)
